A KEGG organism pathway
Organism: Shewanella putrefaciens CN-32 (Prokaryotes > Bacteria > other Gammaproteobacteria > Shewanella)
The steps and any description are KEGG's general ones. This genome's genes are matched to them by orthology.

[Reaction sequence 1]
Step 1: D-Ribulose 5-phosphate <=> D-Arabinose 5-phosphate. D-Arabinose 5-phosphate <=> D-Ribulose 5-phosphate (R01530, EC 5.3.1.13). Catalysed by arabinose-5-phosphate isomerase: Sputcn32_0720.
Step 2: D-Arabinose 5-phosphate => 3-Deoxy-D-manno-octulosonate 8-phosphate. 3-Deoxy-D-manno-octulosonate 8-phosphate + Orthophosphate <=> Phosphoenolpyruvate + D-Arabinose 5-phosphate + H2O (R03254, EC 2.5.1.55). Catalysed by 2-dehydro-3-deoxyphosphooctonate aldolase (KDO 8-P synthase): Sputcn32_0809.
Step 3: 3-Deoxy-D-manno-octulosonate 8-phosphate => 3-Deoxy-D-manno-octulosonate. 3-Deoxy-D-manno-octulosonate 8-phosphate + H2O <=> 3-Deoxy-D-manno-octulosonate + Orthophosphate (R03350, EC 3.1.3.45). Catalysed by 3-deoxy-D-manno-octulosonate 8-phosphate phosphatase (KDO 8-P phosphatase): Sputcn32_0719.
Step 4: 3-Deoxy-D-manno-octulosonate => CMP-3-deoxy-D-manno-octulosonate. CTP + 3-Deoxy-D-manno-octulosonate <=> Diphosphate + CMP-3-deoxy-D-manno-octulosonate (R03351, EC 2.7.7.38). Catalysed by 3-deoxy-manno-octulosonate cytidylyltransferase (CMP-KDO synthetase): Sputcn32_2127.

[Reaction sequence 2]
Step 1: D-Glucose 1-phosphate => dTDP-glucose. dTTP + D-Glucose 1-phosphate <=> Diphosphate + dTDP-glucose (R02328, EC 2.7.7.24). Catalysed by glucose-1-phosphate thymidylyltransferase: Sputcn32_2539.
Step 2: dTDP-glucose => dTDP-4-oxo-6-deoxy-D-glucose. dTDP-glucose <=> dTDP-4-oxo-6-deoxy-D-glucose + H2O (R06513, EC 4.2.1.46). Catalysed by dTDP-glucose 4,6-dehydratase: Sputcn32_2540.
Step 3: dTDP-4-oxo-6-deoxy-D-glucose <=> dTDP-4-dehydro-beta-L-rhamnose (R06514, EC 5.1.3.13). Catalysed by dTDP-4-dehydrorhamnose 3,5-epimerase: Sputcn32_2537, Sputcn32_3890.
Step 4: dTDP-4-dehydro-beta-L-rhamnose => dTDP-L-rhamnose. dTDP-L-rhamnose + NADP+ <=> dTDP-4-dehydro-beta-L-rhamnose + NADPH + H+ (R02777, EC 1.1.1.133). Catalysed by dTDP-4-dehydrorhamnose reductase: Sputcn32_2538, Sputcn32_3891.

[Reaction sequence 3 (genes listed for only part of it)]
Step 1: Sedoheptulose 7-phosphate <=> D-glycero-beta-D-manno-Heptose 7-phosphate (R05645, EC 5.3.1.28). Catalysed by D-sedoheptulose 7-phosphate isomerase: Sputcn32_3694.
Step 2: D-glycero-beta-D-manno-Heptose 7-phosphate => D-glycero-beta-D-manno-Heptose 1,7-bisphosphate. ATP + D-glycero-beta-D-manno-Heptose 7-phosphate <=> ADP + D-glycero-beta-D-manno-Heptose 1,7-bisphosphate (R05646, EC 2.7.1.167). Catalysed by D-beta-D-heptose 7-phosphate kinase / D-beta-D-heptose 1-phosphate adenosyltransferase: Sputcn32_3069.
Step 3: D-glycero-beta-D-manno-Heptose 1,7-bisphosphate => D-glycero-beta-D-manno-Heptose 1-phosphate. D-glycero-beta-D-manno-Heptose 1,7-bisphosphate + H2O <=> D-glycero-beta-D-manno-Heptose 1-phosphate + Orthophosphate (R05647, EC 3.1.3.82). Catalysed by D-glycero-D-manno-heptose 1,7-bisphosphate phosphatase: Sputcn32_2353.
Step 4: D-glycero-beta-D-manno-Heptose 1-phosphate => ADP-D-glycero-beta-D-manno-heptose. ATP + D-glycero-beta-D-manno-Heptose 1-phosphate <=> Diphosphate + ADP-D-glycero-beta-D-manno-heptose (R05644, EC 2.7.7.70). Catalysed by D-beta-D-heptose 7-phosphate kinase / D-beta-D-heptose 1-phosphate adenosyltransferase: Sputcn32_3069.
Step 5: ADP-D-glycero-beta-D-manno-heptose => ADP-L-glycero-beta-D-manno-heptose. Reaction R05176. No gene is listed for this step.

[Reaction sequence 4 (genes listed for only part of it)]
Step 1: Sedoheptulose 7-phosphate <=> D-glycero-alpha-D-manno-Heptose 7-phosphate (R09769, EC 5.3.1.28). Catalysed by D-sedoheptulose 7-phosphate isomerase: Sputcn32_3694.
Step 2: D-glycero-alpha-D-manno-Heptose 7-phosphate => D-glycero-alpha-D-manno-Heptose 1,7-bisphosphate. Reaction R09770. No gene is listed for this step.
Step 3: D-glycero-alpha-D-manno-Heptose 1,7-bisphosphate => D-glycero-alpha-D-manno-Heptose 1-phosphate. D-glycero-alpha-D-manno-Heptose 1,7-bisphosphate + H2O <=> D-glycero-alpha-D-manno-Heptose 1-phosphate + Orthophosphate (R09771, EC 3.1.3.83). Catalysed by D-glycero-D-manno-heptose 1,7-bisphosphate phosphatase: Sputcn32_2353.
Step 4: D-glycero-alpha-D-manno-Heptose 1-phosphate => GDP-D-glycero-alpha-D-manno-heptose. Reaction R09772. No gene is listed for this step.

[Further reactions]
  UDP-N-acetyl-alpha-D-glucosamine => UDP-2-acetamido-2,6-dideoxy-beta-L-arabino-hexos-4-ulose. UDP-N-acetyl-alpha-D-glucosamine <=> UDP-2-acetamido-2,6-dideoxy-beta-L-arabino-hexos-4-ulose + H2O (R09697, EC 4.2.1.115). Catalysed by UDP-N-acetylglucosamine 4,6-dehydratase: Sputcn32_2629.
  UDP-N-acetyl-alpha-D-glucosamine => UDP-2-acetamido-4-dehydro-2,6-dideoxyglucose. UDP-N-acetyl-alpha-D-glucosamine <=> UDP-2-acetamido-4-dehydro-2,6-dideoxyglucose + H2O (R10266, EC 4.2.1.135). Catalysed by UDP-N-acetylglucosamine 4,6-dehydratase: Sputcn32_2527.
  Pseudaminic acid => CMP-pseudaminic acid. Pseudaminic acid + CTP <=> CMP-pseudaminic acid + Diphosphate (R09843, EC 2.7.7.81). Catalysed by pseudaminic acid cytidylyltransferase: Sputcn32_2627.
  D-Glucose 1-phosphate <=> UDP-glucose. UTP + D-Glucose 1-phosphate <=> Diphosphate + UDP-glucose (R00289, EC 2.7.7.9). Catalysed by UTP--glucose-1-phosphate uridylyltransferase: Sputcn32_1385.
  N-Acetyl-alpha-D-glucosamine 1-phosphate => UDP-N-acetyl-alpha-D-glucosamine. UTP + N-Acetyl-alpha-D-glucosamine 1-phosphate <=> Diphosphate + UDP-N-acetyl-alpha-D-glucosamine (R00416, EC 2.7.7.23). Catalysed by bifunctional UDP-N-acetylglucosamine pyrophosphorylase / glucosamine-1-phosphate N-acetyltransferase: Sputcn32_3954.

Name of this pathway: O-Antigen nucleotide sugar biosynthesis - Shewanella putrefaciens CN-32
KEGG pathway spc00541
Class: Metabolism > Glycan biosynthesis and metabolism

[Modules complete in this genome]
  CMP-KDO biosynthesis, ribulose-5P => CMP-KDO (M00063)
  dTDP-L-Rha biosynthesis, Glc-1P => dTDP-L-Rha (M00793)
